UMP biosynthesis via de novo pathway in Limnobaculum parvum

Class: Pyrimidine metabolism. Proteins placed by automatic annotation (unreviewed entries).

Sub-pathway: (S)-dihydroorotate from bicarbonate
Step 1 of 3: carbamoyl-phosphate synthase (glutamine-hydrolyzing) (EC 6.3.5.5); glutaminase (EC 3.5.1.2). Genes: carA (HYN51_05845, A0A2Y9TXH6)
  hydrogencarbonate + L-glutamine + 2 ATP + H2O = carbamoyl phosphate + L-glutamate + 2 ADP + phosphate + 2 H(+) [RHEA:18633]
  L-glutamine + H2O = L-glutamate + NH4(+) [RHEA:15889]
Step 1 of 3: carbamoyl-phosphate synthase (glutamine-hydrolyzing) (EC 6.3.5.5); carbamoyl-phosphate synthase (ammonia) (EC 6.3.4.16). Genes: carB (HYN51_05840, A0A2Y9TWN8)
  hydrogencarbonate + L-glutamine + 2 ATP + H2O = carbamoyl phosphate + L-glutamate + 2 ADP + phosphate + 2 H(+) [RHEA:18633]
  hydrogencarbonate + NH4(+) + 2 ATP = carbamoyl phosphate + 2 ADP + phosphate + 2 H(+) [RHEA:18029]
Step 2 of 3: aspartate carbamoyltransferase (EC 2.1.3.2). Genes: pyrB (HYN51_13570, A0A2Y9U1K9)
  carbamoyl phosphate + L-aspartate = N-carbamoyl-L-aspartate + phosphate + H(+) [RHEA:20013]
Step 3 of 3: dihydroorotase (EC 3.5.2.3). Genes: pyrC (HYN51_13575, A0A2Y9U122)
  (S)-dihydroorotate + H2O = N-carbamoyl-L-aspartate + H(+) [RHEA:24296]

Sub-pathway: orotate from (S)-dihydroorotate (quinone route)
Step 1 of 1: dihydroorotate dehydrogenase (quinone) (EC 1.3.5.2). Genes: pyrD (HYN51_00075, A0A2Y9TUA0)
  (S)-dihydroorotate + a quinone = orotate + a quinol [RHEA:30187]

Sub-pathway: UMP from orotate
Step 1 of 2: orotate phosphoribosyltransferase (EC 2.4.2.10). Genes: pyrE (HYN51_10905, A0A2Y9TZI6)
  orotidine 5'-phosphate + diphosphate = orotate + 5-phospho-alpha-D-ribose 1-diphosphate [RHEA:10380]
Step 2 of 2: orotidine-5'-phosphate decarboxylase (EC 4.1.1.23). Genes: pyrF (HYN51_00710, A0A2Y9TU98)
  orotidine 5'-phosphate + H(+) = UMP + CO2 [RHEA:11596]
